Fatty acid oxidation in Bacteroides acidifaciens 1e8A
Subsystem of AGORA2 Bacteroides acidifaciens 1e8A, a genome-scale metabolic model of Bacteroides acidifaciens 1e8A, version 2.01. It holds 3 reactions and 6 genes.

1. Acetyl Coenzyme A Carboxylase (ACCOAC), EC 6.4.1.2
   Acetyl-CoA + ATP + Bicarbonate → ADP + H+ + Malonyl-CoA + phosphate  (cytosol)
   Genes: VK10_RS08890 or VK10_RS03255

2. Malonyl Coenzyme A-Acp Transacylase (MCOATA), EC 2.3.1.85
   acyl carrier protein + Malonyl-CoA ⇌ CoA + Malonyl-[acyl-carrier protein]  (cytosol)
   Genes: VK10_RS08925

3. Acetyl Coenzyme A Acp Transacylase (ACOATA), EC 2.3.1.38
   acyl carrier protein + Acetyl-CoA ⇌ Acetyl-ACP + CoA  (cytosol)
   Genes: VK10_RS11350 and (VK10_RS01515 or VK10_RS01525)